# Pathogenic Escherichia coli infection - Prionailurus bengalensis (leopard cat)
KEGG pathway pbg05130
Organism: Prionailurus bengalensis (leopard cat) (Eukaryotes > Animals > Mammals > Carnivora)
Derived from the reference map by orthology, which does not show that the pathway is active here.
Class: Human Diseases > Infectious disease: bacterial

Enteropathogenic E. coli (EPEC) and enterohemorrhagic E. coli (EHEC) are closely related pathogenic strains of Escherichia coli. The hallmark of EPEC/EHEC infections is induction of attaching and effacing (A/E) lesions that damage intestinal epithelial cells. The capacity to form A/E lesions is encoded mainly by the locus of enterocyte effacement (LEE) pathogenicity island. Tir, Map, EspF, EspG are known LEE-encoded effector proteins secreted via the type III secretion system, which is also LEE-encoded, into the host cell. EPEC and EHEC Tir's link the extracellular bacterium to the cell cytoskeleton. Map and EspF are involved in mitochondrion membrane permeabilization. EspG interacts with tubulins and stimulates microtubule destabilization. LEE-encoded adhesin or intimin (Eae) is exported via the general secretory pathway to the periplasm, where it is inserted into the outer membrane. In addition to Tir, two potential host cell-carried intimin receptors, beta1 integrin (ITGB1) and nucleolin (NCL), have so far been identified. The distinguishing feature of EHEC is the elaboration of Shiga-like toxin (Stx). Stx cleaves ribosomal RNA, thereby disrupting protein synthesis and killing the intoxicated epithelial or endothelial cells.

[Interactions and regulation (reference wiring, genes placed by orthology)]
  RAC1/122474541 [RAC1] activates the complex of WASF1/WASF2/WASF3 + ABI1 + NCKAP1L/NCKAP1 + CYFIP1/CYFIP2 + BRK1/122488372 [C3ORF10].
  CYTH3 group (CYTH3, CYTH4, CYTH1, CYTH2) activates ARF6.
  ARF6 activates ARF1/122485728 [ARF1_2].
  ARF1/122485728 [ARF1_2] activates the complex of WASF1/WASF2/WASF3 + ABI1 + NCKAP1L/NCKAP1 + CYFIP1/CYFIP2 + BRK1/122488372 [C3ORF10].
  ARHGEF1 activates RHOA and CDC42/122480120 [CDC42].
  CDC42/122480120 [CDC42] indirectly activates ACTB/ACTG1.
  RHOA indirectly activates ACTB/ACTG1.
  WASF1/WASF2/WASF3 activates ACTR2 group (ACTR2, ACTR3, ACTR3B, ARPC5L, ARPC5, ARPC4, ARPC3, ARPC1A, ARPC1B, ARPC2, 122497547 [ARPC1A_B]).
  ACTR2 group activates ACTB/ACTG1.
  MYO1E group (MYO1E, MYO1H, MYO1A, MYO1B, MYO1C, MYO1D, MYO1F, MYO1G, MYO5C, MYO5A, MYO5B, MYO6, MYO10, MYH11, MYH9, MYH10, MYH14) binds ACTB/ACTG1.
  RAC1/122474541 [RAC1] activates WASF2.
  WASF2 activates ACTR2 group.
  F2 activates LPAR1 group (LPAR1, LPAR2, LPAR4, LPAR5, F2R).
  LPAR1 group activates GNA12/GNA13.
  GNA12/GNA13 activates ARHGEF1/ARHGEF11/ARHGEF12.
  ARHGEF1/ARHGEF11/ARHGEF12 activates RHOA.
  RHOA activates ROCK1/ROCK2.
  1-Acyl-sn-glycerol 3-phosphate activates LPAR1 group.
  NHERF1 activates EZR.
  EZR indirectly activates RHOA.
  122481804 [TUBA] inhibits 122476031 [ARHGEF2].
  122476031 [ARHGEF2] activates RHOA.
  CDC42/122480120 [CDC42] activates WASL.
  WASL activates ACTR2 group.
  TUBB1 group (TUBB1, TUBB6, TUBB4B, TUBB4A, TUBB2B, TUBB, 122489290 [TUBB], 122494330 [TUBB]) inhibits 122476031 [ARHGEF2].
  IL1B activates IL1R1.
  IL1R1 activates the complex of MYD88 + TIRAP.
  PTPN6/PTPN11/122479767 [PTPN11] inhibits TRAF6.
  TRAF6 activates the complex of TAB1/TAB2/TAB3 + MAP3K7.
  The complex of TAB1/TAB2/TAB3 + MAP3K7 activates the complex of IKBKB + CHUK + IKBKG by phosphorylation.
  The complex of TAB1/TAB2/TAB3 + MAP3K7 indirectly activates MAPK1/MAPK3, MAPK10/MAPK9/MAPK8 and MAPK12 group (MAPK12, MAPK11, MAPK14, MAPK13).
  The complex of IKBKB + CHUK + IKBKG phosphorylates NFKBIA/NFKBIB.
  NFKBIA/NFKBIB dissociates from the complex of RELA + NFKB1.
  The complex of RELA + NFKB1 induces expression of TNF, IL1B, IL6 and CXCL8/122478799 [IL8].
  MAPK10/MAPK9/MAPK8 activates FOS/JUN by phosphorylation.
  FOS/JUN induces expression of TNF, IL1B, IL6 and CXCL8/122478799 [IL8].
  MAPK1/MAPK3 activates FOS/JUN by phosphorylation.
  MAPK12 group activates FOS/JUN by phosphorylation.
  NCK1/NCK2 activates WIPF1/WIPF2/WIPF3.
  WIPF1/WIPF2/WIPF3 activates WASL.
  Lipopolysaccharide activates TLR4.
  TLR4 activates the complex of MYD88 + TIRAP.
  TLR5 activates MYD88.
  MYD88 activates IRAK1/IRAK4.
  IRAK1/IRAK4 activates TRAF6.
  RPS3 activates RELA.
  TNF activates TNFRSF1A.
  TNFRSF1A activates TRADD and the complex of FADD + TRADD.
  TRADD activates TRAF2.
  TRAF2 activates RIPK1.
  RIPK1 activates the complex of TAB1/TAB2/TAB3 + MAP3K7.
  The complex of FADD + TRADD activates CASP8.
  CASP8 activates CASP3 and CASP7.
  GAPDH group (GAPDH, 122467967 [GAPDH], 122475660 [GAPDH], 122479554 [GAPDH], 122492609 [GAPDH], 122493254 [GAPDH], 122496005 [GAPDH]) activates TRAF2.
  TNFSF10 activates 122484112 [TNFRSF10A_B].
  122484112 [TNFRSF10A_B] activates FADD.
  FADD activates CASP8.
  FASLG activates FAS.
  FAS activates FADD.
  TMBIM6 inhibits BAK1 and BAX.
  BAX indirectly activates 122473077 [CYC] group (122473077 [CYC], 122479500 [CYC], 122488013 [CYC], 122491714 [CYC]).
  122473077 [CYC] group activates CASP9.
  CASP9 activates CASP3 and CASP7.
  BAK1 indirectly activates 122473077 [CYC] group.
  ABCF2 indirectly inhibits CASP9.
  NAIP activates NLRP4.
  NLRP4 activates 122471413 [PYCARD].
  NLRP3 activates 122471413 [PYCARD].
  Lipopolysaccharide activates 122482901 [CASP4].

[Genes]
  122467967: LOW QUALITY PROTEIN: glyceraldehyde-3-phosphate dehydrogenase-like [K00134; EC 1.2.1.12]
  GAPDH (122472510): glyceraldehyde-3-phosphate dehydrogenase [K00134; EC 1.2.1.12]
  122475660: glyceraldehyde-3-phosphate dehydrogenase-like [K00134; EC 1.2.1.12]
  122479554: LOW QUALITY PROTEIN: glyceraldehyde-3-phosphate dehydrogenase-like [K00134; EC 1.2.1.12]
  122492609: LOW QUALITY PROTEIN: glyceraldehyde-3-phosphate dehydrogenase-like [K00134; EC 1.2.1.12]
  122493254: LOW QUALITY PROTEIN: glyceraldehyde-3-phosphate dehydrogenase-like [K00134; EC 1.2.1.12]
  122496005: glyceraldehyde-3-phosphate dehydrogenase-like [K00134; EC 1.2.1.12]
  F2 (122484430): prothrombin [K01313; EC 3.4.21.5]
  BAX (122494846): apoptosis regulator BAX isoform X1 [K02159]
  CASP3 (122470647): caspase-3 isoform X1 [K02187; EC 3.4.22.56]
  FADD (122484102): FAS-associated death domain protein [K02373]
  NFKB1 (122478010): nuclear factor NF-kappa-B p105 subunit isoform X1 [K02580]
  NFKBIB (122494083): NF-kappa-B inhibitor beta isoform X1 [K02581]
  RIPK1 (122489292): receptor-interacting serine/threonine-protein kinase 1 [K02861; EC 2.7.11.1]
  RPS3 (122483329): small subunit ribosomal protein S3e [K02985]
  TNF (122478253): tumor necrosis factor [K03156]
  TNFRSF1A (122473857): tumor necrosis factor receptor superfamily member 1A [K03158]
  TRADD (122494374): tumor necrosis factor receptor type 1-associated DEATH domain protein [K03171]
  TRAF2 (122474992): TNF receptor-associated factor 2 isoform X1 [K03173; EC 2.3.2.27]
  TRAF6 (122483712): TNF receptor-associated factor 6 [K03175; EC 2.3.2.27]
  F2R (122489994): proteinase-activated receptor 1 isoform X1 [K03914]
  LPAR4 (122478023): lysophosphatidic acid receptor 4 [K04275]
  LPAR1 (122474974): lysophosphatidic acid receptor 1 [K04289]
  LPAR2 (122487153): lysophosphatidic acid receptor 2 [K04291]
  GNA12 (122471226): guanine nucleotide-binding protein subunit alpha-12 isoform X1 [K04346]
  MAPK1 (122470517): mitogen-activated protein kinase 1 [K04371; EC 2.7.11.24]
  MAPK3 (122471493): mitogen-activated protein kinase 3 isoform X1 [K04371; EC 2.7.11.24]
  FOS (122469346): proto-oncogene c-Fos [K04379]
  IL1R1 (122496688): interleukin-1 receptor type 1 isoform X1 [K04386]
  FASLG (122476073): tumor necrosis factor ligand superfamily member 6 [K04389]
  FAS (122492668): tumor necrosis factor receptor superfamily member 6 isoform X1 [K04390]
  RAC1 (122471262): ras-related C3 botulinum toxin substrate 1 isoform X1 [K04392]
  122474541: LOW QUALITY PROTEIN: ras-related C3 botulinum toxin substrate 1-like [K04392]
  CDC42 (122480065): cell division control protein 42 homolog isoform X1 [K04393]
  122480120: LOW QUALITY PROTEIN: cell division control protein 42 homolog [K04393]
  122482901: caspase-1 isoform X1 [K04394; EC 3.4.22.57, 3.4.22.64]
  CASP7 (122493262): caspase-7 [K04397; EC 3.4.22.60]
  CASP8 (122481641): caspase-8 [K04398; EC 3.4.22.61]
  CASP9 (122479964): caspase-9 isoform X1 [K04399; EC 3.4.22.62]
  TAB1 (122472775): TGF-beta-activated kinase 1 and MAP3K7-binding protein 1 isoform X1 [K04403]
  TAB2 (122490077): TGF-beta-activated kinase 1 and MAP3K7-binding protein 2 [K04404]
  PAK1 (122483301): serine/threonine-protein kinase PAK 1 [K04409; EC 2.7.11.1]
  PAK2 (122491570): serine/threonine-protein kinase PAK 2 [K04410; EC 2.7.11.1]
  MAP3K7 (122489770): mitogen-activated protein kinase kinase kinase 7 isoform X1 [K04427; EC 2.7.11.25]
  MAPK10 (122478691): mitogen-activated protein kinase 10 isoform X1 [K04440; EC 2.7.11.24]
  MAPK9 (122485896): mitogen-activated protein kinase 9 isoform X1 [K04440; EC 2.7.11.24]
  MAPK8 (122492960): mitogen-activated protein kinase 8 isoform X1 [K04440; EC 2.7.11.24]
  MAPK12 (122472987): mitogen-activated protein kinase 12 [K04441; EC 2.7.11.24]
  MAPK11 (122472989): mitogen-activated protein kinase 11 isoform X1 [K04441; EC 2.7.11.24]
  MAPK14 (122490348): mitogen-activated protein kinase 14 isoform X1 [K04441; EC 2.7.11.24]
  MAPK13 (122490350): mitogen-activated protein kinase 13 isoform X1 [K04441; EC 2.7.11.24]
  JUN (122480569): transcription factor AP-1 [K04448]
  CHUK (122493134): inhibitor of nuclear factor kappa-B kinase subunit alpha isoform X1 [K04467; EC 2.7.11.10]
  RHOA (122488710): transforming protein RhoA [K04513]
  ROCK1 (122470622): LOW QUALITY PROTEIN: rho-associated protein kinase 1 [K04514; EC 2.7.11.39]
  IL1B (122497169): interleukin-1 beta [K04519]
  GNA13 (122485811): guanine nucleotide-binding protein subunit alpha-13 [K04639]
  TNFSF10 (122491727): tumor necrosis factor ligand superfamily member 10 [K04721]
  122484112: tumor necrosis factor receptor superfamily member 25-like isoform X1 [K04722]
  MYD88 (122492160): myeloid differentiation primary response protein MyD88 [K04729]
  IRAK1 (122477987): interleukin-1 receptor-associated kinase 1 isoform X1 [K04730; EC 2.7.11.1]
  IRAK4 (122473209): interleukin-1 receptor-associated kinase 4 isoform X1 [K04733; EC 2.7.11.1]
  NFKBIA (122469008): NF-kappa-B inhibitor alpha [K04734]
  RELA (122484468): transcription factor p65 [K04735]
  TIRAP (122483129): toll-interleukin 1 receptor (TIR) domain-containing adaptor protein [K05403]
  IL6 (122487989): interleukin-6 [K05405]
  IL18 (122482962): interleukin-18 isoform X1 [K05482]
  BAIAP2 (122485923): brain-specific angiogenesis inhibitor 1-associated protein 2 isoform X1 [K05627]
  ACTB (122471245): actin beta/gamma 1 [K05692]
  ACTG1 (122485935): actin beta/gamma 1 [K05692]
  PTPN6 (122472392): tyrosine-protein phosphatase non-receptor type 6 isoform X1 [K05697; EC 3.1.3.48]
  TJP1 (122468317): tight junction protein 1 [K05701]
  FYN (122489876): tyrosine-protein kinase Fyn isoform X1 [K05703; EC 2.7.10.2]
  SRC (122496297): proto-oncogene tyrosine-protein kinase Src isoform X1 [K05704; EC 2.7.10.2]
  ITGB1 (122473976): integrin beta-1 isoform X1 [K05719]
  PAK3 (122477541): LOW QUALITY PROTEIN: serine/threonine-protein kinase PAK 3 [K05733; EC 2.7.11.1]
  WASF2 (122480155): WAS protein family, member 2 [K05748]
  CYFIP1 (122468365): cytoplasmic FMR1 interacting protein [K05749]
  CYFIP2 (122493152): cytoplasmic FMR1 interacting protein [K05749]
  NCKAP1L (122473537): NCK-associated protein 1 [K05750]
  NCKAP1 (122481535): NCK-associated protein 1 [K05750]
  BRK1 (122487499): chromosome 3 open reading frame 10 [K05752]
  122488372: chromosome 3 open reading frame 10 [K05752]
  WASF1 (122489859): WAS protein family, member 1 [K05753]
  ARPC5L (122475173): actin-related protein 2/3 complex subunit 5-like protein [K05754]
  ARPC5 (122475877): actin-related protein 2/3 complex subunit 5 [K05754]
  ARPC4 (122487492): actin-related protein 2/3 complex subunit 4 [K05755]
  ARPC3 (122470208): actin-related protein 2/3 complex subunit 3 [K05756]
  ARPC1A (122471285): actin-related protein 2/3 complex subunit 1A [K05757]
  ARPC1B (122471957): actin-related protein 2/3 complex subunit 1B [K05757]
  122497547: actin-related protein 2/3 complex subunit 1A [K05757]
  ARPC2 (122481759): actin-related protein 2/3 complex subunit 2 [K05758]
  WASF3 (122480791): WAS protein family, member 3 [K06083]
  122468553: claudin [K06087]
  CLDN5 (122470459): claudin [K06087]
  122470494: claudin [K06087]
  CLDN15 (122471320): claudin [K06087]
  CLDN23 (122471649): claudin [K06087]
  CLDN6 (122471776): claudin [K06087]
  CLDN9 (122471777): claudin [K06087]
  CLDN3 (122472018): claudin [K06087]
  CLDN4 (122472020): claudin [K06087]
  CLDN2 (122477238): claudin [K06087]
  CLDN34 (122477285): claudin [K06087]
  122477725: claudin [K06087]
  CLDN19 (122480359): claudin [K06087]
  CLDN25 (122482976): claudin [K06087]
  CLDN10 (122483989): claudin [K06087]
  CLDN7 (122484858): claudin [K06087]
  CLDN12 (122487858): claudin [K06087]
  CLDN20 (122490126): claudin [K06087]
  CLDN14 (122491183): claudin [K06087]
  CLDN8 (122491255): claudin [K06087]
  CLDN17 (122491256): claudin [K06087]
  CLDN16 (122491610): claudin [K06087]
  CLDN1 (122491611): claudin [K06087]
  CLDN11 (122491741): claudin [K06087]
  CLDN18 (122491947): claudin [K06087]
  OCLN (122486776): occludin [K06088]
  CTTN (122484099): src substrate cortactin isoform X1 [K06106]
  HCLS1 (122491495): hematopoietic lineage cell-specific protein [K06106]
  ABCF2 (122488540): ATP-binding cassette, subfamily F, member 2 [K06185]
  ABL1 (122474547): tyrosine-protein kinase ABL1 isoform X1 [K06619; EC 2.7.10.2]
  122469619: immunoglobulin delta heavy chain-like [K06856]
  IKBKB (122472994): inhibitor of nuclear factor kappa-B kinase subunit beta isoform X1 [K07209; EC 2.7.11.10]
  IKBKG (122477442): NF-kappa-B essential modulator isoform X1 [K07210]
  PTPN11 (122470240): tyrosine-protein phosphatase non-receptor type 11 isoform X1 [K07293; EC 3.1.3.48]
  122479767: tyrosine-protein phosphatase non-receptor type 11-like [K07293; EC 3.1.3.48]
  NCK1 (122491951): NCK adaptor protein 1 [K07365]
  122481804: tubulin alpha-1B chain-like [K07374]
  TUBB1 (122467213): tubulin beta [K07375]
  TUBB6 (122470538): tubulin beta [K07375]
  TUBB4B (122475297): tubulin beta [K07375]
  TUBB4A (122486790): tubulin beta [K07375]
  TUBB2B (122489288): tubulin beta [K07375]
  122489290: tubulin beta [K07375]
  TUBB (122489326): tubulin beta [K07375]
  122494330: tubulin beta [K07375]
  ARHGEF12 (122483076): LOW QUALITY PROTEIN: rho guanine nucleotide exchange factor 12 [K07532]
  RAB1A (122496917): ras-related protein Rab-1A [K07874]
  ARF1 (122485631): ADP-ribosylation factor 1 isoform X1 [K07937]
  122485728: ADP-ribosylation factor 2 isoform X1 [K07937]
  ARF6 (122469063): ADP-ribosylation factor 6 [K07941]
  EZR (122490136): ezrin [K08007]
  LPAR5 (122472367): lysophosphatidic acid receptor 5 [K08390]
  122473077: cytochrome c [K08738]
  122479500: cytochrome c [K08738]
  122488013: cytochrome c [K08738]
  122491714: cytochrome c [K08738]
  122478799: C-X-C motif chemokine 15-like [K10030]
  CXCL8 (122478804): interleukin-8 [K10030]
  TLR4 (122475419): toll-like receptor 4 isoform X1 [K10160]
  TLR5 (122475589): toll-like receptor 5 [K10168]
  MYH11 (122471630): myosin heavy chain 9/10/11/14 [K10352]
  MYH9 (122473302): myosin heavy chain 9/10/11/14 [K10352]
  MYH10 (122484939): myosin heavy chain 9/10/11/14 [K10352]
  MYH14 (122493824): myosin heavy chain 9/10/11/14 [K10352]
  MYO1E (122468576): unconventional myosin-Ie [K10356]
  MYO1H (122470350): unconventional myosin-Ih [K10356]
  MYO1A (122473798): unconventional myosin-Ia isoform X1 [K10356]
  MYO1B (122481582): unconventional myosin-Ib isoform X1 [K10356]
  MYO1C (122485121): unconventional myosin-Ic isoform X1 [K10356]
  MYO1D (122485214): unconventional myosin-Id isoform X1 [K10356]
  MYO1F (122486808): unconventional myosin-If [K10356]
  MYO1G (122487639): unconventional myosin-Ig isoform X1 [K10356]
  MYO5C (122468015): unconventional myosin-Vc [K10357]
  MYO5A (122468631): unconventional myosin-Va isoform X1 [K10357]
  MYO5B (122470763): unconventional myosin-Vb isoform X1 [K10357]
  MYO6 (122489708): unconventional myosin-VI isoform X1 [K10358]
  NUCLEOLIN (122481896): nucleolin [K11294]
  ARHGEF1 (122493965): rho guanine nucleotide exchange factor 1 isoform X1 [K12330]
  ARHGEF11 (122476594): rho guanine nucleotide exchange factor 11 isoform X1 [K12331]
  MYO10 (122495120): myosin X [K12559]
  122476031: rho guanine nucleotide exchange factor 2 isoform X1 [K12791]
  TAB3 (122477640): TAK1-binding protein 3 [K12793]
  122471413: apoptosis-associated speck-like protein containing a CARD [K12799]
  NLRP3 (122479227): NACHT, LRR and PYD domains-containing protein 3 [K12800]
  NAIP (122486968): baculoviral IAP repeat-containing protein 1 [K12807]
  NHERF1 (122485866): Na(+)/H(+) exchange regulatory cofactor NHE-RF1 [K13365]
  SEC24D (122476702): protein transport protein Sec24D isoform X1 [K14007]
  SEC24B (122477566): protein transport protein Sec24B isoform X1 [K14007]
  SEC24A (122487427): protein transport protein Sec24A isoform X1 [K14007]
  SEC24C (122493462): protein transport protein Sec24C isoform X1 [K14007]
  BAK1 (122489414): bcl-2 homologous antagonist/killer [K14021]
  ACTR2 (122496918): actin-related protein 2 isoform X1 [K17260]
  ROCK2 (122497462): rho-associated protein kinase 2 isoform X1 [K17388; EC 2.7.11.39]
  CYTH3 (122471265): cytohesin-3 [K18441]
  CYTH4 (122472711): cytohesin-4 [K18441]
  CYTH1 (122486147): cytohesin-1 isoform X1 [K18441]
  CYTH2 (122494886): cytohesin-2 isoform X1 [K18441]
  ACTR3 (122481280): actin-related protein 3 [K18584]
  ACTR3B (122488561): actin-related protein 3B isoform X1 [K18584]
  WIPF1 (122481476): WAS/WASL-interacting protein family member 1 [K19475]
  WIPF2 (122485503): WAS/WASL-interacting protein family member 2 isoform X1 [K19475]
  WIPF3 (122488291): LOW QUALITY PROTEIN: WAS/WASL-interacting protein family member 3 [K19475]
  NCK2 (122496665): NCK adaptor protein 2 [K19862]
  BAIAP2L1 (122471275): brain-specific angiogenesis inhibitor 1-associated protein 2-like protein 1 isoform X1 [K20127]
  TMED10 (122469345): transmembrane emp24 domain-containing protein 10 [K20352]
  TMBIM6 (122473363): Bax inhibitor 1 [K21889]
  NLRP4 (122493702): LOW QUALITY PROTEIN: NACHT, LRR and PYD domains-containing protein 4 [K22265]
  WASL (122488167): neural Wiskott-Aldrich syndrome protein [K23612]
  ABI1 (122473986): abl interactor 1 [K23649]
